A KEGG organism pathway
Organism: Thermococcus radiotolerans (Prokaryotes > Archaea > Methanobacteriota > Thermococcus)
Genes are placed on KEGG's reference pathway by orthology. The organism may not use every step.

Interactions and regulation (reference wiring, genes placed by orthology):
- Key: -> activation, -| inhibition, => induced expression, =| repressed expression, --- binding, -+- dissociation, ..> indirect effect, -/- lost interaction, ... state change.
- Molybdate/Tungstate is linked to the complex of A3L10_06050 [wtpC] + A3L10_06055 [wtpB] + A3L10_06060 [wtpA] (relation type not given)
- Thiamine is linked to the complex of A3L10_05990 [thiQ] + A3L10_05985 [thiP] + A3L10_01025 [thiB] (relation type not given)
- Fe3+ is linked to the complex of A3L10_00910 [afuC] + A3L10_00915 [afuB] + A3L10_00920 [afuA] (relation type not given)
- Ciprofloxacin/Norfloxacin/Moxifloxacin is linked to the complex of A3L10_01715 [fluoroquinolone transport system ATP-binding protein] + A3L10_01720 [fluoroquinolone transport system permease protein] + A3L10_01725 [fluoroquinolone transport system permease protein] (relation type not given)
- Maltose/Maltodextrin is linked to A3L10_03705 [msmX]/A3L10_06150 [msmX]/A3L10_09435 [msmX] (relation type not given)
- Galactose oligosaccharide/Cyclomaltodextrin/Maltodextrin is linked to the complex of A3L10_03705 [msmX]/A3L10_06150 [msmX]/A3L10_09435 [msmX] + A3L10_09445 [ganQ] + A3L10_09450 [ganP] + A3L10_09455 [cycB] (relation type not given)
- Melibiose/Raffinose/Isomaltotriose is linked to A3L10_03705 [msmX]/A3L10_06150 [msmX]/A3L10_09435 [msmX] (relation type not given)
- Mannitol/D-Sorbitol is linked to A3L10_03705 [msmX]/A3L10_06150 [msmX]/A3L10_09435 [msmX] (relation type not given)
- Sucrose/Maltose/alpha,alpha-Trehalose is linked to A3L10_03705 [msmX]/A3L10_06150 [msmX]/A3L10_09435 [msmX] (relation type not given)
- Cellobiose is linked to A3L10_03705 [msmX]/A3L10_06150 [msmX]/A3L10_09435 [msmX] (relation type not given)
- alpha-1,5-L-Arabinobiose/alpha-1,5-L-Arabinotriose/alpha-1,5-L-Arabinotetraose is linked to A3L10_03705 [msmX]/A3L10_06150 [msmX]/A3L10_09435 [msmX] (relation type not given)
- Chitobiose is linked to A3L10_03705 [msmX]/A3L10_06150 [msmX]/A3L10_09435 [msmX] (relation type not given)
- D-Glucose/D-Mannose is linked to A3L10_03705 [msmX]/A3L10_06150 [msmX]/A3L10_09435 [msmX] (relation type not given)
- Adenosine/Inosine/Uridine is linked to the complex of A3L10_02875 [bmpA] + A3L10_02860 [nupC] + A3L10_02870 [nupA] + A3L10_02865 [nupB] (relation type not given)
- Biotin is linked to A3L10_00970 [bioY] (relation type not given)
- Biotin is linked to the complex of A3L10_00960 [ecfT] + A3L10_04055 [ecfA1] + A3L10_00970 [bioY] + A3L10_00965 [ecfA2] (relation type not given)
- Inositol 1-phosphate is linked to the complex of A3L10_06300 [inoK] + A3L10_06305 [inoG] + A3L10_06310 [inoF] + A3L10_06315 [inoE] (relation type not given)

Genes:
- A3L10_06060: molybdate ABC transporter substrate-binding protein [K15495]
- A3L10_06055: molybdenum ABC transporter permease [K15496]
- A3L10_06050: molybdenum ABC transporter ATP-binding protein [K15497; EC 7.3.2.5, 7.3.2.6]
- A3L10_00920: ABC transporter substrate-binding protein [K02012]
- A3L10_00915: iron ABC transporter permease [K02011]
- A3L10_00910: spermidine/putrescine ABC transporter ATP-binding protein [K02010; EC 7.2.2.7]
- A3L10_01025: ABC transporter substrate-binding protein [K02064]
- A3L10_05985: ABC transporter [K02063]
- A3L10_05990: ABC transporter ATP-binding protein [K02062; EC 7.6.2.15]
- A3L10_03705: sugar ABC transporter ATP-binding protein [K10112; EC 7.5.2.-]
- A3L10_06150: sugar ABC transporter ATP-binding protein [K10112; EC 7.5.2.-]
- A3L10_09435: glycerol-3-phosphate ABC transporter ATP-binding protein [K10112; EC 7.5.2.-]
- A3L10_09455: maltotriose-binding protein [K15770]
- A3L10_09450: sugar transporter [K15771]
- A3L10_09445: sugar transporter [K15772]
- A3L10_02875: sugar-binding protein [K07335]
- A3L10_02865: ribose ABC transporter permease [K23535]
- A3L10_02860: ABC transporter permease [K23536]
- A3L10_02870: ABC transporter ATP-binding protein [K23537]
- A3L10_06315: ABC transporter substrate-binding protein [K17237]
- A3L10_06310: ABC transporter permease [K17238]
- A3L10_06305: sugar transporter [K17239]
- A3L10_06300: sugar ABC transporter ATP-binding protein [K17240]
- A3L10_00970: biotin transporter BioY [K03523]
- A3L10_00960: cobalt ABC transporter permease [K16785]
- A3L10_04055: energy-coupling factor ABC transporter ATP-binding protein [K16786; EC 7.-.-.-]
- A3L10_00965: ABC transporter ATP-binding protein [K16787; EC 7.-.-.-]
- A3L10_01725: permease [K16905]
- A3L10_01720: hypothetical protein [K16906]
- A3L10_01715: ATP-binding protein [K16907; EC 7.6.2.-]

The pathway described above: ABC transporters - Thermococcus radiotolerans
KEGG pathway trl02010
Class: Environmental Information Processing > Membrane transport
